A KEGG organism pathway
Organism: Aeromonas jandaei (Prokaryotes > Bacteria > other Gammaproteobacteria > Aeromonas)
Projected from a reference pathway through KEGG orthologs, so not all of it need apply to this organism.
Only part of this genome's gene assignments is listed here.

[Reaction sequence 1]
Step 1: L-Glutamate => gamma-L-Glutamyl-L-cysteine. ATP + L-Glutamate + L-Cysteine <=> ADP + Orthophosphate + gamma-L-Glutamyl-L-cysteine (R00894, EC 6.3.2.2). Catalysed by glutamate---cysteine ligase: I6H43_07315.
Step 2: gamma-L-Glutamyl-L-cysteine => Glutathione. ATP + gamma-L-Glutamyl-L-cysteine + Glycine <=> ADP + Orthophosphate + Glutathione (R00497, EC 6.3.2.3). Catalysed by glutathione synthase: gshB (I6H43_05190).

[Further reactions]
  NADPH + Glutathione disulfide => NADP+ + Glutathione. 2 Glutathione + NADP+ <=> Glutathione disulfide + NADPH + H+ (R00115, EC 1.8.1.7). Catalysed by glutathione reductase (NADPH): gorA (I6H43_10780).
  Glutathione => Glutathione disulfide. Hydrogen peroxide + 2 Glutathione <=> Glutathione disulfide + 2 H2O (R00274, EC 1.11.1.9). Catalysed by glutathione peroxidase: I6H43_07785, I6H43_20180.
  Cys-Gly => Glycine + L-Cysteine. Cys-Gly + H2O <=> L-Cysteine + Glycine (R00899, EC 3.4.11.1, 3.4.11.2, 3.4.11.23). Catalysed by leucyl aminopeptidase: I6H43_01085, pepA (I6H43_12080); aminopeptidase N: pepN (I6H43_00350); PepB aminopeptidase: pepB (I6H43_19550), pepB (I6H43_19555).
  RX + Glutathione => R-S-Glutathione. RX + Glutathione <=> Halide + R-S-Glutathione (R03522, EC 2.5.1.18). Catalysed by glutathione S-transferase: I6H43_00465, I6H43_05015, I6H43_11980, I6H43_17070.
  R-S-Cysteinylglycine => S-Substituted L-cysteine + Glycine. R-S-Cysteinylglycine + H2O <=> S-Substituted L-cysteine + Glycine (R04951, EC 3.4.11.1, 3.4.11.2, 3.4.11.23). Catalysed by leucyl aminopeptidase: I6H43_01085, pepA; aminopeptidase N: pepN; PepB aminopeptidase: pepB.
  Glutathione => Glutathione disulfide. 2 Glutathione + ROOH <=> Glutathione disulfide + H2O + ROH (R12578, EC 1.11.1.27). Catalysed by glutaredoxin/glutathione-dependent peroxiredoxin: I6H43_04610.
  NADP+ => NADPH. Isocitrate + NADP+ <=> 2-Oxoglutarate + CO2 + NADPH + H+ (R00267, EC 1.1.1.42). Catalysed by isocitrate dehydrogenase: icd (I6H43_18600).
  L-Ornithine => Putrescine. L-Ornithine <=> Putrescine + CO2 (R00670, EC 4.1.1.17). Catalysed by ornithine decarboxylase: I6H43_04600.
  Putrescine => Spermidine. S-Adenosylmethioninamine + Putrescine <=> 5'-Methylthioadenosine + Spermidine (R01920, EC 2.5.1.16). Catalysed by spermidine synthase: I6H43_11515.
  Cadaverine => Aminopropylcadaverine. S-Adenosylmethioninamine + Cadaverine <=> 5'-Methylthioadenosine + Aminopropylcadaverine (R08359, EC 2.5.1.16). Catalysed by spermidine synthase: I6H43_11515.

This pathway is Glutathione metabolism - Aeromonas jandaei.
KEGG pathway ajd00480
Class: Metabolism > Metabolism of other amino acids

[Modules complete in this genome]
  Glutathione biosynthesis, glutamate => glutathione (M00118)
